DUMP biosynthesis in Pan troglodytes

Class: Pyrimidine metabolism. Proteins placed by automatic annotation (unreviewed entries).

Sub-pathway: dUMP from dCTP (dUTP route)
Step 2 of 2: dUTP diphosphatase (EC 3.6.1.23). Genes: DUT (H2R8E7)
  dUTP + H2O = dUMP + diphosphate + H(+) [RHEA:10248]

Not placed at a step:
Other members. Genes: DUT (K7DI39)
